# Carbon fixation in photosynthetic organisms - Pyricularia oryzae
KEGG pathway mgr00710
Organism: Pyricularia oryzae (Eukaryotes > Fungi > Ascomycetes > Sordariomycetes)
Genes are placed on KEGG's reference pathway by orthology. The organism may not use every step.
Class: Metabolism > Energy metabolism

Reductive pentose phosphate cycle (Calvin cycle) (module M00165, partly present):
1) CO2 + D-Ribulose 1,5-bisphosphate => 3-Phospho-D-glycerate. Reaction R00024. No gene is listed for this step.
2) 3-Phospho-D-glycerate => 3-Phospho-D-glyceroyl phosphate. ATP + 3-Phospho-D-glycerate <=> ADP + 3-Phospho-D-glyceroyl phosphate (R01512, EC 2.7.2.3). Catalysed by phosphoglycerate kinase: MGG_05063.
3) 3-Phospho-D-glyceroyl phosphate => D-Glyceraldehyde 3-phosphate. D-Glyceraldehyde 3-phosphate + Orthophosphate + NAD+ <=> 3-Phospho-D-glyceroyl phosphate + NADH + H+ (R01061, EC 1.2.1.12). Catalysed by glyceraldehyde 3-phosphate dehydrogenase (phosphorylating): MGG_01084.
4) D-Glyceraldehyde 3-phosphate <=> Glycerone phosphate (R01015, EC 5.3.1.1). Catalysed by triosephosphate isomerase (TIM): MGG_03094, MGG_08905.
5) D-Glyceraldehyde 3-phosphate + Glycerone phosphate => D-Fructose 1,6-bisphosphate. D-Fructose 1,6-bisphosphate <=> Glycerone phosphate + D-Glyceraldehyde 3-phosphate (R01068, EC 4.1.2.13). Catalysed by fructose-bisphosphate aldolase, class II: MGG_00223, MGG_03096, MGG_13895.
6) D-Fructose 1,6-bisphosphate => D-Fructose 6-phosphate. D-Fructose 1,6-bisphosphate + H2O <=> D-Fructose 6-phosphate + Orthophosphate (R00762, EC 3.1.3.11). Catalysed by fructose-1,6-bisphosphatase I: MGG_08895.
7) D-Fructose 6-phosphate + D-Glyceraldehyde 3-phosphate <=> D-Erythrose 4-phosphate + D-Xylulose 5-phosphate (R01067, EC 2.2.1.1). Catalysed by transketolase: MGG_02471.
8) D-Erythrose 4-phosphate + Glycerone phosphate => Sedoheptulose 1,7-bisphosphate. Sedoheptulose 1,7-bisphosphate <=> Glycerone phosphate + D-Erythrose 4-phosphate (R01829, EC 4.1.2.13). Catalysed by fructose-bisphosphate aldolase, class II: MGG_00223, MGG_03096, MGG_13895.
9) From the product of step 7: D-Erythrose 4-phosphate + D-Fructose 6-phosphate => Sedoheptulose 7-phosphate + D-Glyceraldehyde 3-phosphate. Sedoheptulose 7-phosphate + D-Glyceraldehyde 3-phosphate <=> D-Erythrose 4-phosphate + D-Fructose 6-phosphate (R08575, EC 2.2.1.2). Catalysed by transaldolase: MGG_02624, MGG_10076.
10) From the product of step 8: Sedoheptulose 1,7-bisphosphate => Sedoheptulose 7-phosphate. Sedoheptulose 1,7-bisphosphate + H2O <=> Sedoheptulose 7-phosphate + Orthophosphate (R01845, EC 3.1.3.37). Catalysed by sedoheptulose-bisphosphatase: MGG_07702.
11) Sedoheptulose 7-phosphate + D-Glyceraldehyde 3-phosphate <=> D-Ribose 5-phosphate + D-Xylulose 5-phosphate (R01641, EC 2.2.1.1). Catalysed by transketolase: MGG_02471.
12) D-Ribose 5-phosphate <=> D-Ribulose 5-phosphate (R01056, EC 5.3.1.6). Catalysed by ribose 5-phosphate isomerase A: MGG_04113; ribose 5-phosphate isomerase B: MGG_07884.
13) From the product of step 11: D-Xylulose 5-phosphate => D-Ribulose 5-phosphate. D-Ribulose 5-phosphate <=> D-Xylulose 5-phosphate (R01529, EC 5.1.3.1). Catalysed by ribulose-phosphate 3-epimerase: MGG_00534.
14) D-Ribulose 5-phosphate => D-Ribulose 1,5-bisphosphate. Reaction R01523. No gene is listed for this step.

C4-dicarboxylic acid cycle, phosphoenolpyruvate carboxykinase type (module M00170, partly present):
1) Phosphoenolpyruvate => Oxaloacetate. Reaction R00345. No gene is listed for this step.
2) Oxaloacetate <=> L-Aspartate. L-Aspartate + 2-Oxoglutarate <=> Oxaloacetate + L-Glutamate (R00355, EC 2.6.1.1). Catalysed by aspartate aminotransferase, cytoplasmic: MGG_04156, MGG_05067; aspartate aminotransferase, mitochondrial: MGG_06530.
3) L-Aspartate <=> Oxaloacetate. Reaction R00355 (MGG_04156, MGG_05067, MGG_06530), as in step 2 of module M00170.
4) Oxaloacetate => Phosphoenolpyruvate. ATP + Oxaloacetate <=> ADP + Phosphoenolpyruvate + CO2 (R00341, EC 4.1.1.49). Catalysed by phosphoenolpyruvate carboxykinase (ATP): MGG_00450.

Further reactions:
  Oxaloacetate => (S)-Malate. (S)-Malate + NAD+ <=> Oxaloacetate + NADH + H+ (R00342, EC 1.1.1.37). Catalysed by malate dehydrogenase: MGG_08835, MGG_09367.
  Pyruvate <=> L-Alanine. L-Alanine + 2-Oxoglutarate <=> Pyruvate + L-Glutamate (R00258, EC 2.6.1.2). Catalysed by alanine transaminase: MGG_06503.
  (S)-Malate <=> Pyruvate + CO2. (S)-Malate + NADP+ <=> Pyruvate + CO2 + NADPH + H+ (R00216, EC 1.1.1.40). Catalysed by malate dehydrogenase (oxaloacetate-decarboxylating)(NADP+): MGG_08173.

Compounds on the reference map, across all species:
H2O; CO2; Pyruvate; Oxaloacetate; L-Alanine; L-Aspartate; Phosphoenolpyruvate; D-Fructose 6-phosphate; Glycerone phosphate; D-Ribose 5-phosphate; D-Glyceraldehyde 3-phosphate; (S)-Malate; 3-Phospho-D-glycerate; D-Ribulose 5-phosphate; D-Xylulose 5-phosphate; 3-Phospho-D-glyceroyl phosphate; D-Erythrose 4-phosphate; D-Fructose 1,6-bisphosphate; Sedoheptulose 1,7-bisphosphate; D-Ribulose 1,5-bisphosphate; Sedoheptulose 7-phosphate

Related pathways:
  Glycolysis / Gluconeogenesis; Phenylalanine, tyrosine and tryptophan biosynthesis; Glyoxylate and dicarboxylate metabolism
